# RNA processing > RNA modification > tRNA methylation > TRM8-TRM82 tRNA guanosine-methyltransferase complex > component TRM8

Organism: Magnolia biondii
Source: MapMan bin assignment (PLAZA 5.0)

Genes assigned to this bin (1):
- MBI07_g41262_MAGBIO

Identifier: 16.5.7.3.1
Parent bin: RNA processing > RNA modification > tRNA methylation > TRM8-TRM82 tRNA guanosine-methyltransferase complex
